Carbohydrate-active enzymes of one genome, by CAZy family (locus or protein name [GenBank protein]).
Glycoside Hydrolases (GH) in 65 proteins; GlycosylTransferases (GT) in 48 proteins; Polysaccharide Lyases (PL) in 5 proteins; Carbohydrate Esterases (CE) in 4 proteins; Carbohydrate-Binding Modules (CBM) in 12 proteins

GH1 (7): F3X94_14265 [QEU42395.1]; F3X94_15440 [QEU42606.1]; F3X94_09260 [QEU41488.1]; F3X94_02865 [QEU40339.1]; F3X94_16565 [QEU42816.1]; F3X94_12895 (AscB) [QEU42143.1]; F3X94_01200 [QEU40034.1]
GH2 (1): F3X94_08310 [QEU41325.1]
GH3 (3): F3X94_05340 [QEU40795.1]; F3X94_04505 (NagZ) [QEU40638.1]; F3X94_12855 (BglX) [QEU42135.1]
GH4 (4): F3X94_20570 [QEU43557.1]; F3X94_05140 [QEU40757.1]; F3X94_20180 [QEU43489.1]; F3X94_22595 [QEU43915.1]
GH5 (1): F3X94_07965 [QEU41263.1]
GH8 (2): F3X94_19515 (BcsZ) [QEU44798.1]; F3X94_19565 [QEU43381.1]
GH13 (4): F3X94_19795 [QEU43421.1]; F3X94_11785 (AmyA) [QEU41942.1]; F3X94_23235 (TreC) [QEU44033.1]; F3X94_17020 (fragment) [QEU42900.1]
GH18 (1): F3X94_04930 [QEU40717.1]
GH20 (2): F3X94_11900 [QEU41960.1]; F3X94_23260 [QEU44038.1]
GH23 (5): F3X94_11075 (EmtA) [QEU41817.1]; F3X94_16940 (MltC) [QEU44780.1]; F3X94_14560 (MltF) [QEU42452.1]; F3X94_24255 (SltY) [QEU44216.1]; F3X94_22300 [QEU43860.1]
GH23+CBM50+CBM50 (1): F3X94_25460 (MltD) [QEU44430.1]
GH24 (1): F3X94_08580 [QEU41368.1]
GH28 (2): F3X94_04240 [QEU40592.1]; F3X94_07215 (fragment) [QEU41133.1]
GH31 (1): F3X94_02895 [QEU40345.1]
GH32 (2): F3X94_16155 [QEU42740.1]; F3X94_01215 [QEU40037.1]
GH36 (1): F3X94_21115 [QEU43659.1]
GH37 (2): F3X94_19455 (TreF) [QEU43362.1]; F3X94_11060 [QEU41814.1]
GH42 (2): F3X94_23080 [QEU44003.1]; F3X94_00575 [QEU39920.1]
GH43 (1): F3X94_24855 [QEU44328.1]
GH43+CBM91 (2): F3X94_23540 [QEU44088.1]; F3X94_12910 [QEU42146.1]
GH53 (1): F3X94_00570 [QEU39919.1]
GH77 (1): F3X94_18900 (MalQ) [QEU43257.1]
GH88 (1): F3X94_17045 [QEU42904.1]
GH102 (1): F3X94_15940 (MltA) [QEU42702.1]
GH103 (1): F3X94_15350 (MltB) [QEU42590.1]
GH105 (1): F3X94_11615 [QEU41915.1]
GH127 (1): F3X94_19820 [QEU43426.1]
GH154 (1): F3X94_17055 [QEU42906.1]
GH186 (2): F3X94_04290 (MdoG) [QEU44636.1]; F3X94_06625 [QEU41029.1]
GHnc (3): F3X94_08090 [QEU41284.1]; F3X94_19790 [QEU43420.1]; F3X94_04455 (YceG) [QEU40629.1]
GT2 (12): F3X94_20000 [QEU43459.1]; F3X94_12405 [QEU42050.1]; F3X94_19525 (BcsA) [QEU43374.1]; F3X94_19935 [QEU43448.1]; F3X94_19200 [QEU43314.1]; F3X94_12485 [QEU42066.1]; F3X94_12395 [QEU42048.1]; F3X94_04295 (MdoH) [QEU40598.1]; F3X94_19585 (BcsA) [QEU43385.1]; F3X94_25680 [QEU44467.1]; F3X94_19275 (ArnC) [QEU43329.1]; F3X94_20010 [QEU43461.1]
GT4 (5): F3X94_12500 [QEU42069.1]; F3X94_19995 [QEU43458.1]; F3X94_12400 [QEU42049.1]; F3X94_12505 [QEU42070.1]; F3X94_19990 [QEU43457.1]
GT5 (2): F3X94_18940 (GlgA) [QEU43265.1]; F3X94_06000 (GlgA) [QEU40916.1]
GT9 (5): F3X94_04865 [QEU44639.1]; F3X94_19955 (RfaF) [QEU43452.1]; F3X94_19975 (fragment) [QEU44805.1]; F3X94_19985 (RfaQ) [QEU43456.1]; F3X94_19960 (RfaC) [QEU43453.1]
GT19 (1): F3X94_25310 (LpxB) [QEU44408.1]
GT20 (1): F3X94_11630 (OtsA) [QEU41918.1]
GT26 (1): F3X94_21560 (RffM) [QEU43735.1]
GT28 (1): F3X94_24755 (MurG) [QEU44308.1]
GT30 (1): F3X94_20005 [QEU43460.1]
GT35 (3): F3X94_18935 [QEU43264.1]; F3X94_18905 (MalP) [QEU43258.1]; F3X94_06005 [QEU40917.1]
GT51 (4): F3X94_18805 (MrcA) [QEU43238.1]; F3X94_14390 (PbpC) [QEU42420.1]; F3X94_25150 (MrcB) [QEU44379.1]; F3X94_18075 (MtgA) [QEU43100.1]
GT56 (1): F3X94_21550 [QEU43733.1]
GT73 (1): F3X94_19965 [QEU43454.1]
GT83 (1): F3X94_19260 (ArnT) [QEU43326.1]
GT84+GH189+GH94 (1): F3X94_06550 [QEU41016.1]
GT111+GT8 (1): F3X94_12415 [QEU42052.1]
GT119 (2): F3X94_24750 (FtsW) [QEU44307.1]; F3X94_01960 (MrdB) [QEU40178.1]
GT120 (1): F3X94_21555 (WzyE) [QEU43734.1]
GT121 (1): F3X94_19970 [QEU44804.1]
GTnc (2): F3X94_12470 [QEU42063.1]; F3X94_12510 [QEU42071.1]
PL9 (1): F3X94_20745 [QEU43590.1]
PL17 (1): F3X94_11255 [QEU41849.1]
PL22 (2): F3X94_16145 [QEU42738.1]; F3X94_16180 [QEU42745.1]
PL38 (1): F3X94_11250 [QEU41848.1]
CE4 (1): F3X94_03855 (PuuE) [QEU40527.1]
CE8 (1): F3X94_02580 [QEU40282.1]
CE9 (1): F3X94_02115 (NagA) [QEU40200.1]
CE11 (1): F3X94_24785 (LpxC) [QEU44314.1]
CBM34+GH13 (1): F3X94_26055 (MalZ) [QEU44538.1]
CBM41+CBM48+GH13 (1): F3X94_25135 (PulA) [QEU44376.1]
CBM48+GH13 (3): F3X94_05990 (GlgB) [QEU40914.1]; F3X94_18955 (GlgB) [QEU43268.1]; F3X94_18950 (GlgX) [QEU43267.1]
CBM50 (3): F3X94_11525 (MepM) [QEU41897.1]; F3X94_15630 (NlpD) [QEU42642.1]; F3X94_16495 [QEU42803.1]

The entry described above is Klebsiella planticola S25.